# X-linked deafness 6

Organism: Mus musculus
Source: Rat Genome Database disease ontology annotations
Evidence codes: ISO sequence orthology

An X-linked nonsyndromic deafness characterized by severe bilateral sensorineural hearing loss with cochlear malformation in males and mild to moderate hearing loss in females with later onset that has material basis in mutation in the COL4A6 gene on chromosome Xq22.3.

Genes annotated directly (1):
- Col4a6 (collagen, type IV, alpha 6): ISO from OMIM; ISO from ClinVar PMID:17576681

Identifier: DOID:0111740
Synonyms: COL4A6-RELATED CONDITION; DEAFNESS, X-LINKED 6; DFNX6; HEARING LOSS, X-LINKED 6
Parent terms: is a X-linked nonsyndromic deafness
